[NiFe] hydrogenase maturation in Candidatus Sulfurimonas baltica

Class: Protein modification. Proteins placed by automatic annotation (unreviewed entries).

Member. Genes: hypF (HUE88_03540, A0A7S7LWI3)
  C-terminal L-cysteinyl-[HypE protein] + carbamoyl phosphate + ATP + H2O = C-terminal S-carboxamide-L-cysteinyl-[HypE protein] + AMP + phosphate + diphosphate + H(+) [RHEA:55636]
